Organism: Pseudoalteromonas byunsanensis. Proteins placed by automatic annotation (unreviewed entries).

Member: cytochrome-c oxidase (EC 7.1.1.9). Genes: BIW53_02640 (A0A1S1N7G6), BIW53_06140 (A0A1S1NCR8)
  4 Fe(II)-[cytochrome c] + O2 + 8 H(+)(in) = 4 Fe(III)-[cytochrome c] + 2 H2O + 4 H(+)(out) [RHEA:11436]
Other members. Genes: BIW53_02625 (A0A1S1NAX2)

Pathway: oxidative phosphorylation (energy metabolism) in Pseudoalteromonas byunsanensis.
